A KEGG organism pathway
Organism: Tessaracoccus flavus (Prokaryotes > Bacteria > Actinomycetota > Tessaracoccus)
Derived from the reference map by orthology, which does not show that the pathway is active here.

Reaction sequence 1
1. Chorismate <=> Prephenate (R01715, EC 5.4.99.5). Catalysed by chorismate mutase: RPIT_09945.
2. Prephenate => Phenylpyruvate. Prephenate <=> Phenylpyruvate + H2O + CO2 (R01373, EC 4.2.1.51). Catalysed by prephenate dehydratase: RPIT_00415.
3. Phenylpyruvate <=> L-Phenylalanine. L-Phenylalanine + 2-Oxoglutarate <=> Phenylpyruvate + L-Glutamate (R00694, EC 2.6.1.57, 2.6.1.9). Catalysed by histidinol-phosphate aminotransferase: RPIT_06375; aromatic-amino-acid transaminase: RPIT_06935.

Reaction sequence 2
1. Chorismate <=> Prephenate. Reaction R01715 (RPIT_09945), as in step 1 of reaction sequence 1.
2. Prephenate <=> 3-(4-Hydroxyphenyl)pyruvate. Prephenate + NAD+ <=> 3-(4-Hydroxyphenyl)pyruvate + CO2 + NADH + H+ (R01728, EC 1.3.1.12). Catalysed by prephenate dehydrogenase: RPIT_06100.
3. 3-(4-Hydroxyphenyl)pyruvate <=> L-Tyrosine. L-Tyrosine + 2-Oxoglutarate <=> 3-(4-Hydroxyphenyl)pyruvate + L-Glutamate (R00734, EC 2.6.1.57, 2.6.1.9). Catalysed by histidinol-phosphate aminotransferase: RPIT_06375; aromatic-amino-acid transaminase: RPIT_06935.

Reaction sequence 3
1. Chorismate => Anthranilate. Chorismate + Ammonia <=> Anthranilate + Pyruvate + H2O (R00985, EC 4.1.3.27). Catalysed by anthranilate synthase component I: RPIT_06455. Alternatively: Chorismate + L-Glutamine <=> Anthranilate + Pyruvate + L-Glutamate (R00986, EC 4.1.3.27). Catalysed by anthranilate synthase component I: RPIT_06455.
2. Anthranilate <=> N-(5-Phospho-D-ribosyl)anthranilate. N-(5-Phospho-D-ribosyl)anthranilate + Diphosphate <=> Anthranilate + 5-Phospho-alpha-D-ribose 1-diphosphate (R01073, EC 2.4.2.18). Catalysed by anthranilate phosphoribosyltransferase: RPIT_03735.
3. N-(5-Phospho-D-ribosyl)anthranilate <=> 1-(2-Carboxyphenylamino)-1-deoxy-D-ribulose 5-phosphate (R03509, EC 5.3.1.24). Catalysed by phosphoribosyl isomerase A: RPIT_06360.
4. 1-(2-Carboxyphenylamino)-1-deoxy-D-ribulose 5-phosphate <=> Indoleglycerol phosphate. 1-(2-Carboxyphenylamino)-1-deoxy-D-ribulose 5-phosphate <=> Indoleglycerol phosphate + CO2 + H2O (R03508, EC 4.1.1.48). Catalysed by indole-3-glycerol phosphate synthase: RPIT_06440.
5. Indoleglycerol phosphate <=> L-Tryptophan. L-Serine + Indoleglycerol phosphate <=> L-Tryptophan + D-Glyceraldehyde 3-phosphate + H2O (R02722, EC 4.2.1.20). Catalysed by tryptophan synthase alpha chain: RPIT_13295, RPIT_06430; tryptophan synthase beta chain: RPIT_06435, RPIT_08490.

Reaction sequence 4 (genes listed for only part of it)
1. Phosphoenolpyruvate + D-Erythrose 4-phosphate => 2-Dehydro-3-deoxy-D-arabino-heptonate 7-phosphate. Phosphoenolpyruvate + D-Erythrose 4-phosphate + H2O <=> 2-Dehydro-3-deoxy-D-arabino-heptonate 7-phosphate + Orthophosphate (R01826, EC 2.5.1.54). Catalysed by 3-deoxy-7-phosphoheptulonate synthase: RPIT_03795.
2. 2-Dehydro-3-deoxy-D-arabino-heptonate 7-phosphate => 3-Dehydroquinate. Reaction R03083. No gene is listed for this step.
3. 3-Dehydroquinate <=> 3-Dehydroshikimate. 3-Dehydroquinate <=> 3-Dehydroshikimate + H2O (R03084, EC 4.2.1.10). Catalysed by 3-dehydroquinate dehydratase II: RPIT_09560.
4. 3-Dehydroshikimate <=> Shikimate. Reaction R02413. No gene is listed for this step.
5. Shikimate => Shikimate 3-phosphate. ATP + Shikimate <=> ADP + Shikimate 3-phosphate (R02412, EC 2.7.1.71). Catalysed by shikimate kinase: RPIT_06210.
6. Shikimate 3-phosphate <=> 5-O-(1-Carboxyvinyl)-3-phosphoshikimate. Phosphoenolpyruvate + Shikimate 3-phosphate <=> Orthophosphate + 5-O-(1-Carboxyvinyl)-3-phosphoshikimate (R03460, EC 2.5.1.19). Catalysed by 3-phosphoshikimate 1-carboxyvinyltransferase: RPIT_06815.
7. 5-O-(1-Carboxyvinyl)-3-phosphoshikimate => Chorismate. 5-O-(1-Carboxyvinyl)-3-phosphoshikimate <=> Chorismate + Orthophosphate (R01714, EC 4.2.3.5). Catalysed by chorismate synthase: RPIT_06215.

Further reactions
- Prephenate => L-Arogenate. Oxaloacetate + L-Arogenate <=> L-Aspartate + Prephenate (R01731, EC 2.6.1.57). Catalysed by aromatic-amino-acid transaminase: RPIT_06935.
- L-Arogenate => L-Phenylalanine. L-Arogenate <=> L-Phenylalanine + H2O + CO2 (R00691, EC 4.2.1.51). Catalysed by prephenate dehydratase: RPIT_00415.
- Indoleglycerol phosphate <=> Indole. Indoleglycerol phosphate <=> Indole + D-Glyceraldehyde 3-phosphate (R02340, EC 4.2.1.20). Catalysed by tryptophan synthase alpha chain: RPIT_13295, RPIT_06430; tryptophan synthase beta chain: RPIT_06435, RPIT_08490.
- Indole => L-Tryptophan. L-Serine + Indole <=> L-Tryptophan + H2O (R00674, EC 4.2.1.20). Catalysed by tryptophan synthase alpha chain: RPIT_13295, RPIT_06430; tryptophan synthase beta chain: RPIT_06435, RPIT_08490.

Name of this pathway: Phenylalanine, tyrosine and tryptophan biosynthesis - Tessaracoccus flavus
KEGG pathway tfl00400
Class: Metabolism > Amino acid metabolism

Modules complete in this genome
- Phenylalanine biosynthesis, chorismate => phenylpyruvate => phenylalanine (M00024)
- Tyrosine biosynthesis, chorismate => HPP => tyrosine (M00025)
